Streptococcus mutans S4

Carbohydrate-active enzymes of this genome, by CAZy family (locus or protein name [GenBank protein]).
Taxonomy ID: 1309
Lineage: cellular organisms; Bacteria; Bacillati; Bacillota; Bacilli; Lactobacillales; Streptococcaceae; Streptococcus
Glycoside Hydrolases (GH) in 28 proteins; GlycosylTransferases (GT) in 20 proteins; Carbohydrate Esterases (CE) in 2 proteins; Carbohydrate-Binding Modules (CBM) in 7 proteins

GH1 (4): HB753_02645 (LacG) [QIQ93447.1]; HB753_04815 [QIQ93854.1]; HB753_02155 [QIQ93355.1]; HB753_04240 (AscB) [QIQ93744.1]
GH8 (1): HB753_02900 [QIQ93496.1]
GH13 (4): HB753_10000 (TreC) [QIQ94763.1]; HB753_02205 [QIQ93365.1]; HB753_05230 [QIQ93932.1]; HB753_05240 (GtfA) [QIQ93934.1]
GH23 (1): HB753_04335 [QIQ93761.1]
GH25 (2): HB753_06040 [QIQ94086.1]; HB753_06120 [QIQ94101.1]
GH31 (1): HB753_08870 [QIQ94584.1]
GH32 (2): HB753_00945 [QIQ93155.1]; HB753_08985 [QIQ94604.1]
GH36 (1): HB753_05260 [QIQ93938.1]
GH66 (1): HB753_09980 [QIQ94759.1]
GH68 (1): HB753_10100 [QIQ94780.1]
GH70 (3): HB753_04720 [QIQ93836.1]; HB753_04715 [QIQ93835.1]; HB753_05140 [QIQ93914.1]
GH73 (1): HB753_08995 [QIQ94606.1]
GH77 (1): HB753_02310 (MalQ) [QIQ93382.1]
GHnc (2): HB753_09510 [QIQ94679.1]; HB753_00890 [QIQ93145.1]
GT1 (1): HB753_01135 [QIQ93189.1]
GT2 (6): HB753_09860 [QIQ94739.1]; HB753_05495 [QIQ93982.1]; HB753_05470 [QIQ93977.1]; HB753_05475 [QIQ93978.1]; HB753_05510 [QIQ93985.1]; HB753_02895 [QIQ93495.1]
GT4 (3): HB753_05515 [QIQ93986.1]; HB753_02210 [QIQ93366.1]; HB753_02215 [QIQ93367.1]
GT5 (1): HB753_02435 (GlgA) [QIQ93407.1]
GT8 (1): HB753_04595 [QIQ93812.1]
GT28 (1): HB753_06745 [QIQ94220.1]
GT35 (2): HB753_02440 [QIQ93408.1]; HB753_02315 [QIQ93383.1]
GT51 (3): HB753_00065 [QIQ92993.1]; HB753_07130 [QIQ94292.1]; HB753_00260 [QIQ93027.1]
GT119 (2): HB753_06020 [QIQ94082.1]; HB753_03390 [QIQ93586.1]
CE4 (1): HB753_06445 [QIQ94160.1]
CE9 (1): HB753_07260 (NagA) [QIQ94318.1]
CBM41+CBM48+GH13 (1): HB753_02415 (PulA) [QIQ93403.1]
CBM48+GH13 (1): HB753_02420 (GlgB) [QIQ93404.1]
CBM50 (3): HB753_09505 [QIQ94678.1]; HB753_07585 [QIQ94375.1]; HB753_05750 [QIQ94030.1]
CBM66+GH32+CBM66 (1): HB753_08990 [QIQ94605.1]